Protein pupylation in Oryzihumus leptocrescens

Class: Protein modification. Proteins placed by automatic annotation (unreviewed entries).

Other members. Genes: pafA (FB474_1689, A0A542ZIZ2)
